A KEGG organism pathway
Organism: Corynebacterium hesseae (Prokaryotes > Bacteria > Actinomycetota > Corynebacterium)
Genes are placed on KEGG's reference pathway by orthology. The organism may not use every step.
Only part of this genome's gene assignments is listed here.

[Genes]
- ligA (R3O64_05705): DNA ligase (NAD+) [K01972; EC 6.5.1.2]
- dnaE (R3O64_08510): DNA polymerase III subunit alpha [K02337; EC 2.7.7.7]
- dnaN (R3O64_00010): DNA polymerase III subunit beta [K02338; EC 2.7.7.7]
- holA (R3O64_09925): DNA polymerase III subunit delta [K02340; EC 2.7.7.7]
- R3O64_01190: DNA polymerase III subunit delta' [K02341; EC 2.7.7.7]
- R3O64_05695: 3'-5' exonuclease [K02342; EC 2.7.7.7]
- xseA (R3O64_04855): exodeoxyribonuclease VII large subunit [K03601; EC 3.1.11.6]
- R3O64_04850: exodeoxyribonuclease VII small subunit [K03602; EC 3.1.11.6]
- R3O64_03550: ATP-dependent DNA helicase UvrD2 [K03657; EC 5.6.2.4]

This pathway is Mismatch repair - Corynebacterium hesseae.
KEGG pathway ches03430
Class: Genetic Information Processing > Replication and repair
